A KEGG organism pathway
Organism: Atribacter laminatus (Prokaryotes > Bacteria > Atribacterota > Atribacter)
Projected from a reference pathway through KEGG orthologs, so not all of it need apply to this organism.

Reactions:
UDP-glucose <=> UDP-glucuronate. UDP-glucose + H2O + 2 NAD+ <=> UDP-glucuronate + 2 NADH + 2 H+ (R00286, EC 1.1.1.22). Catalysed by UDPglucose 6-dehydrogenase: rkpK (RT761_00520).
Xylitol <=> D-Xylulose. Xylitol + NAD+ <=> D-Xylulose + NADH + H+ (R01896, EC 1.1.1.14). Catalysed by L-iditol 2-dehydrogenase: gutB_1 (RT761_00344), gatD_1 (RT761_00614), gutB_3 (RT761_00670), gatD_2 (RT761_01990), gutB_6 (RT761_02117).
D-Xylulose <=> D-Xylulose 5-phosphate. ATP + D-Xylulose <=> ADP + D-Xylulose 5-phosphate (R01639, EC 2.7.1.17). Catalysed by xylulokinase: xylB_1 (RT761_00264), xylB_2 (RT761_00276), xylB_3 (RT761_00279), xylB_5 (RT761_00296), xylB_6 (RT761_00328), xylB_7 (RT761_00568), xylB_8 (RT761_00573), xylB_9 (RT761_00655), xylB_10 (RT761_00685), xylB_11 (RT761_00861), xylB_15 (RT761_01713), xylB_16 (RT761_01738), xylB_17 (RT761_01782), xylB_18 (RT761_02114), xylB_19 (RT761_02347).
D-Glucose 1-phosphate => UDP-glucose. UTP + D-Glucose 1-phosphate <=> Diphosphate + UDP-glucose (R00289, EC 2.7.7.9). Catalysed by UTP--glucose-1-phosphate uridylyltransferase: gtaB (RT761_00490).
L-Gulonate <=> D-Fructuronate. L-Gulonate + NAD+ <=> D-Fructuronate + NADH + H+ (R10848, EC 1.1.1.380). Catalysed by L-gulonate 5-dehydrogenase: rspB (RT761_01142).
L-Xylulose <=> L-Xylulose 1-phosphate. ATP + L-Xylulose <=> ADP + L-Xylulose 1-phosphate (R01902, EC 2.7.1.5). Catalysed by rhamnulokinase: rhaB (RT761_00629).
D-Xylose <=> D-Xylulose (R01432, EC 5.3.1.5). Catalysed by xylose isomerase: xylA_2 (RT761_00604), xylA_6 (RT761_02355).
D-Tagaturonate <=> D-Fructuronate (R11624, EC 5.1.2.7). Catalysed by tagaturonate epimerase: RT761_01143.
D-Ribulose 5-phosphate <=> D-Xylulose 5-phosphate (R01529, EC 5.1.3.1). Catalysed by ribulose-phosphate 3-epimerase: rpe_1 (RT761_00094), rpe_2 (RT761_01991).
D-Arabinose <=> D-Ribulose (R01577, EC 5.3.1.3). Catalysed by L-fucose/D-arabinose isomerase: fucI_1 (RT761_00408), fucI_2 (RT761_00630), araA (RT761_02420).
D-Ribulose <=> D-Ribulose 5-phosphate. ATP + D-Ribulose <=> ADP + D-Ribulose 5-phosphate (R01526, EC 2.7.1.16, 2.7.1.47). Catalysed by D-ribulokinase: xylB_12 (RT761_00997); ribulokinase: xylB_14 (RT761_01310).
D-Ribulose => D-Ribulose 1-phosphate. ATP + D-Ribulose <=> ADP + D-Ribulose 1-phosphate (R12695, EC 2.7.1.51). Catalysed by L-fuculokinase: fucK (RT761_01576).
D-Ribulose 1-phosphate <=> Glycerone phosphate + Glycolaldehyde (R12696, EC 4.1.2.17). Catalysed by L-fuculose-phosphate aldolase: fucA (RT761_01275).
L-Ribulose <=> L-Ribulose 5-phosphate. ATP + L-Ribulose <=> ADP + L-Ribulose 5-phosphate (R02439, EC 2.7.1.16). Catalysed by ribulokinase: xylB_14.
L-Ribulose 5-phosphate <=> D-Xylulose 5-phosphate (R05850, EC 5.1.3.4). Catalysed by L-ribulose-5-phosphate 4-epimerase: ulaF (RT761_00672).

Name of this pathway: Pentose and glucuronate interconversions - Atribacter laminatus
KEGG pathway alam00040
Class: Metabolism > Carbohydrate metabolism
